One subsystem of EMBL GEMs Paraglaciecola arctica BSs20135, a genome-scale metabolic model of Paraglaciecola arctica BSs20135: 9 reactions and 15 genes.
The model file names no subsystems; reactions are grouped by the subsystem or pathway that their identifiers have in BiGG, VMH, KEGG or MetaCyc, so a group may be only a fragment of its pathway.

1. Alanine racemase, EC 5.1.1.1
   L-Alanine <-> D-Alanine  (cytosol)
   Genes: WP_007621804.1

2. D-Amino acid dehydrogenase, EC 1.4.99.1
   D-Alanine + FAD + H2O -> FADH2 + Ammonium + Pyruvate  (cytosol)
   Genes: WP_007625089.1

3. L-alanine transaminase, EC 2.6.1.2
   2-Oxoglutarate + L-Alanine <-> L-Glutamate + Pyruvate  (cytosol)
   Genes: WP_007615847.1 or WP_007616694.1 or WP_039989478.1

4. Aspartate transaminase, EC 2.6.1.1
   2-Oxoglutarate + L-Aspartate <-> L-Glutamate + Oxaloacetate  (cytosol)
   Genes: WP_007616300.1 or WP_007616694.1 or WP_007617067.1 or WP_007621828.1 or WP_039989478.1

5. E L-alanine-alpha-keto acid aminotransferase, EC 2.6.1.12
   L-Alanine + Oxaloacetate <-> L-Aspartate + Pyruvate  (cytosol)
   Genes: WP_007616168.1

6. Asparagine synthase (glutamine-hydrolysing), EC 6.3.5.4
   L-Aspartate + ATP + L-Glutamine + H2O -> AMP + L-Asparagine + L-Glutamate + H+ + Diphosphate  (cytosol)
   Genes: WP_007618276.1 or WP_007618474.1 or WP_039989057.1

7. L-asparaginase, EC 3.5.1.38
   L-Asparagine + H2O -> L-Aspartate + Ammonium  (cytosol)
   Genes: WP_007617426.1 or WP_007622190.1

8. L-aspartase, EC 4.3.1.1
   L-Aspartate -> Fumarate + Ammonium  (cytosol)
   Genes: WP_039988661.1

9. L-asparaginase, EC 3.5.1.38
   L-Asparagine + H2O -> L-Aspartate + Ammonium  (periplasm)
   Genes: WP_007617426.1

Genes: WP_007621804.1, WP_007615847.1, WP_007616694.1, WP_039989478.1, WP_007617426.1, WP_007622190.1, WP_007618276.1, WP_007618474.1, WP_039989057.1, WP_039988661.1, WP_007616300.1, WP_007617067.1, WP_007621828.1, WP_007616168.1, WP_007625089.1

Subsystem: Alanine and Aspartate Metabolism